A KEGG organism pathway
Organism: Rhodococcus koreensis (Prokaryotes > Bacteria > Actinomycetota > Rhodococcus)
Genes are placed on KEGG's reference pathway by orthology. The organism may not use every step.

Genes
* JWS14_07175: single-stranded DNA-binding protein [K03111]
* JWS14_18075: single-stranded DNA-binding protein [K03111]
* recF (JWS14_19820): DNA replication/repair protein RecF [K03629]
* recO (JWS14_06350): DNA repair protein RecO [K03584]
* recR (JWS14_22940): recombination protein RecR [K06187]
* recA (JWS14_36490): recombinase RecA [K03553]
* polA (JWS14_05155): DNA polymerase I [K02335; EC 2.7.7.7]
* ruvA (JWS14_37140): Holliday junction branch migration protein RuvA [K03550]
* ruvB (JWS14_37145): Holliday junction branch migration DNA helicase RuvB [K03551; EC 5.6.2.4]
* ruvC (JWS14_37135): crossover junction endodeoxyribonuclease RuvC [K01159; EC 3.1.21.10]
* recG (JWS14_35325): ATP-dependent DNA helicase RecG [K03655; EC 5.6.2.4]
* JWS14_09430: UvrD-helicase domain-containing protein [K03582; EC 3.1.11.5]
* recC (JWS14_09435): exodeoxyribonuclease V subunit gamma [K03583; EC 3.1.11.5]
* recD (JWS14_09425): exodeoxyribonuclease V subunit alpha [K03581; EC 3.1.11.5]
* dnaE (JWS14_05560): DNA polymerase III subunit alpha [K02337; EC 2.7.7.7]
* dnaN (JWS14_19810): DNA polymerase III subunit beta [K02338; EC 2.7.7.7]
* JWS14_22880: DNA polymerase III subunit gamma and tau [K02343; EC 2.7.7.7]
* JWS14_06650: DNA polymerase III subunit delta [K02340; EC 2.7.7.7]
* JWS14_23570: DNA polymerase III subunit delta' [K02341; EC 2.7.7.7]
* JWS14_05850: DEDD exonuclease domain-containing protein [K02342; EC 2.7.7.7]
* JWS14_09400: TerD family protein [K02342; EC 2.7.7.7]
* JWS14_24820: 3'-5' exonuclease [K02342; EC 2.7.7.7]
* JWS14_28070: 3'-5' exonuclease [K02342; EC 2.7.7.7]
* JWS14_37475: primosomal protein N' [K04066; EC 5.6.2.4]

The pathway described above: Homologous recombination - Rhodococcus koreensis
KEGG pathway rko03440
Class: Genetic Information Processing > Replication and repair

Homologous recombination (HR) is essential for the accurate repair of DNA double-strand breaks (DSBs), potentially lethal lesions. HR takes place in the late S-G2 phase of the cell cycle and involves the generation of a single-stranded region of DNA, followed by strand invasion, formation of a Holliday junction, DNA synthesis using the intact strand as a template, branch migration and resolution. It is investigated that RecA/Rad51 family proteins play a central role. The breast cancer susceptibility protein Brca2 and the RecQ helicase BLM (Bloom syndrome mutated) are tumor suppressors that maintain genome integrity, at least in part, through HR.
